Organism: Mycolicibacterium chubuense. Proteins placed by automatic annotation (unreviewed entries).

Sub-pathway: (R)-pantoate from 3-methyl-2-oxobutanoate
Step 1 of 2: 3-methyl-2-oxobutanoate hydroxymethyltransferase (EC 2.1.2.11). Genes: panB (MCHUDSM44219_03178, A0A0J6YYR7)
  (6R)-5,10-methylene-5,6,7,8-tetrahydrofolate + 3-methyl-2-oxobutanoate + H2O = 2-dehydropantoate + (6S)-5,6,7,8-tetrahydrofolate [RHEA:11824]

Sub-pathway: beta-alanine from L-aspartate
Step 1 of 1: aspartate 1-decarboxylase (EC 4.1.1.11). Genes: panD (MCHUDSM44219_02635, A0A0J6WCS4)
  L-aspartate + H(+) = beta-alanine + CO2 [RHEA:19497]

Sub-pathway: (R)-pantothenate from (R)-pantoate and beta-alanine
Step 1 of 1: pantoate--beta-alanine ligase (AMP-forming) (EC 6.3.2.1). Genes: panC (MCHUDSM44219_02636, A0A0J6WB28)
  (R)-pantoate + beta-alanine + ATP = (R)-pantothenate + AMP + diphosphate + H(+) [RHEA:10912]

Pathway: (R)-pantothenate biosynthesis (cofactor biosynthesis) in Mycolicibacterium chubuense.
